1,4-dihydroxy-2-naphthoate biosynthesis in Grimontia sedimenti

Class: Quinol/quinone metabolism. Proteins placed by automatic annotation (unreviewed entries).

Sub-pathway: 1,4-dihydroxy-2-naphthoate from chorismate
Step 1 of 7: isochorismate synthase (EC 5.4.4.2). Genes: menF (G5S52_10705, A0A6M1RK26)
  chorismate = isochorismate [RHEA:18985]
Step 2 of 7: 2-succinyl-5-enolpyruvyl-6-hydroxy-3-cyclohexene-1-carboxylic-acid synthase (EC 2.2.1.9). Genes: menD (G5S52_10700, A0A6M1RPY3)
  isochorismate + 2-oxoglutarate + H(+) = 5-enolpyruvoyl-6-hydroxy-2-succinyl-cyclohex-3-ene-1-carboxylate + CO2 [RHEA:25593]
Step 3 of 7: 2-succinyl-6-hydroxy-2,4-cyclohexadiene-1-carboxylate synthase (EC 4.2.99.20). Genes: menH (G5S52_10695, A0A6M1RCW4)
  5-enolpyruvoyl-6-hydroxy-2-succinyl-cyclohex-3-ene-1-carboxylate = (1R,6R)-6-hydroxy-2-succinyl-cyclohexa-2,4-diene-1-carboxylate + pyruvate [RHEA:25597]
Step 4 of 7: o-succinylbenzoate synthase (EC 4.2.1.113). Genes: menC (G5S52_10685, A0A6M1RCX3)
  (1R,6R)-6-hydroxy-2-succinyl-cyclohexa-2,4-diene-1-carboxylate = 2-succinylbenzoate + H2O [RHEA:10196]
Step 6 of 7: 1,4-dihydroxy-2-naphthoyl-CoA synthase (EC 4.1.3.36). Genes: menB (G5S52_10690, A0A6M1R6V4)
  2-succinylbenzoyl-CoA + H(+) = 1,4-dihydroxy-2-naphthoyl-CoA + H2O [RHEA:26562]
